MapMan bin: Cell wall organisation > cell wall proteins > hydroxyproline-rich glycoprotein activities
Species: Triticum turgidum
Database: MapMan bin assignment (PLAZA 5.0)
Identifier: 21.4.1
Parent bin: Cell wall organisation > cell wall proteins
Child terms with annotated genes: Cell wall organisation > cell wall proteins > hydroxyproline-rich glycoprotein activities > arabinogalactan-protein activities (85); Cell wall organisation > cell wall proteins > hydroxyproline-rich glycoprotein activities > extensin activities (16)

Cell wall organisation > cell wall proteins > hydroxyproline-rich glycoprotein activities > arabinogalactan-protein activities (85):
TRITD6Bv1G151940, TRITD4Av1G013140, TRITD4Av1G197810, TRITD5Bv1G214870, TRITD6Bv1G142330, TRITD5Bv1G143870, TRITD5Bv1G223100, TRITD1Bv1G025150, TRITD4Bv1G167510, TRITD4Av1G066050, TRITD5Av1G155020, TRITD3Av1G165580, TRITD4Bv1G009090, TRITD1Bv1G010890, TRITD4Bv1G159310, TRITD4Bv1G183100, TRITD3Bv1G203060, TRITD2Bv1G118960, TRITD5Bv1G214740, TRITD2Bv1G166440, TRITD1Bv1G162230, TRITD6Av1G166840, TRITD1Bv1G016590, TRITD5Bv1G214950, TRITD5Av1G016710,
TRITD6Bv1G169560, TRITD2Av1G203090, TRITD7Av1G160530, TRITD2Av1G212650, TRITD1Bv1G055320, TRITD3Bv1G142170, TRITD5Av1G223840, TRITD5Av1G165620, TRITD5Bv1G212060, TRITD1Av1G007710, TRITD7Av1G075130, TRITD2Av1G134220, TRITD7Bv1G050710, TRITD1Av1G012780, TRITD2Bv1G176250, TRITD2Av1G155320, TRITD5Bv1G147150, TRITD5Bv1G249050, TRITD2Bv1G197180, TRITD3Av1G223860, TRITD5Bv1G214880, TRITD1Av1G021720, TRITD3Bv1G037620, TRITD6Av1G180750, TRITD7Av1G089830,
TRITD5Av1G217350, TRITD2Bv1G132550, TRITD7Bv1G118670, TRITD7Bv1G070370, TRITD1Bv1G213000, TRITD3Av1G208470, TRITD5Av1G158770, TRITD5Bv1G016020, TRITD1Av1G211300, TRITD5Bv1G102970, TRITD5Av1G223820, TRITD5Bv1G214850, TRITD5Av1G217550, TRITD5Av1G215680, TRITD7Av1G140400, TRITD5Av1G124590, TRITD3Av1G031380, TRITD2Av1G156040, TRITD2Bv1G166450, TRITD5Bv1G223310, TRITD4Av1G006440, TRITD5Av1G217580, TRITD4Bv1G175970, TRITD5Av1G223280, TRITD4Av1G211290,
TRITD5Bv1G223320, TRITD5Bv1G156340, TRITD5Av1G237000, TRITD7Bv1G104180, TRITD5Av1G217400, TRITD5Av1G217520, TRITD5Av1G223700, TRITD2Bv1G207180, TRITD2Av1G245700, TRITD5Bv1G214750

Cell wall organisation > cell wall proteins > hydroxyproline-rich glycoprotein activities > extensin activities (16):
TRITD4Av1G119090, TRITD3Av1G038540, TRITD1Bv1G062730, TRITD6Bv1G045430, TRITD3Bv1G125280, TRITD3Bv1G217500, TRITD1Av1G054520, TRITD3Bv1G047500, TRITD4Bv1G081380, TRITD6Av1G032400, TRITD3Av1G230870, TRITD5Bv1G215560, TRITD3Av1G137400, TRITD5Av1G218060, TRITD2Av1G050870, TRITD2Bv1G062570
